EMBL GEMs Sulfitobacter noctilucae NB 68: Murein Recycling
Organism: Sulfitobacter noctilucae NB 68
29 reactions and 19 genes.
The model file names no subsystems; reactions are grouped by the subsystem or pathway that their identifiers have in BiGG, VMH, KEGG or MetaCyc, so a group may be only a fragment of its pathway.

- H2O + Two disacharide linked murein units, pentapeptide crosslinked tetrapeptide (A2pm->D-ala) (middle of chain) -> Two linked disacharide pentapeptide and tetrapeptide murein units (uncrosslinked, middle of chain) in the periplasm. Murein D,D-endopeptidase (murein5px4p) (periplasm), encoded by WP_025050260.1 or WP_025050385.1.
- H2O + Three disacharide linked murein units (tetrapeptide crosslinked tetrapeptide (A2pm->D-ala) & tetrapeptide corsslinked tetrapeptide (A2pm->D-ala)) (middle of chain) -> Three disacharide linked murein units (tetrapeptide crosslinked tetrapeptide (A2pm->D-ala), one uncrosslinked tetrapaptide) (middle of chain) in the periplasm. Murein D,D-endopeptidase (murein4px4px4p) (periplasm), encoded by WP_025050260.1 or WP_025050385.1.
- Three disacharide linked murein units (tetrapeptide crosslinked tetrapeptide (A2pm->D-ala), one uncrosslinked tetrapaptide) (middle of chain) -> N-Acetyl-D-glucosamine(anhydrous)N-Acetylmuramyl-tetrapeptide + Two disacharide linked murein units, tetrapeptide corsslinked tetrapeptide (A2pm->D-ala) (middle of chain) in the periplasm. Murein lytic transglycosylase (murein4px4p4p) (periplasm), encoded by WP_025051198.1 or WP_025051957.1 or WP_025052242.1 or WP_037970875.1 or WP_081780991.1.
- N-Acetyl-D-glucosamine(anhydrous)N-Acetylmuramyl-tetrapeptide + H2O -> L-alanine-D-glutamate-meso-2,6-diaminoheptanedioate-D-alanine + N-Acetyl-D-glucosamine(anhydrous)N-Acetylmuramic acid in the periplasm. N-Acetyl-D-glucosamine(anhydrous)N-Acetylmuramyl-tetrapeptide amidase (periplasm), encoded by WP_025052779.1 or WP_037970759.1.
- ATP [cytosol] + H2O [cytosol] + L-alanine-D-glutamate-meso-2,6-diaminoheptanedioate-D-alanine [periplasm] -> L-alanine-D-glutamate-meso-2,6-diaminoheptanedioate-D-alanine [cytosol] + ADP [cytosol] + H+ [cytosol] + Phosphate [cytosol]. Tetrapeptide (LalaDgluMdapDala) transport via ABC system (periplasm), no gene assigned.
- L-alanine-D-glutamate-meso-2,6-diaminoheptanedioate-D-alanine + H2O -> L-alanine-D-glutamate-meso-2,6-diaminoheptanedioate + D-Alanine in the cytosol. Tetrapeptide L,D-carboxypeptidase, no gene assigned.
- L-alanine-D-glutamate-meso-2,6-diaminoheptanedioate + H2O -> Meso-2,6-Diaminoheptanedioate + L-alanine-D-glutamate in the cytosol. L-alanyl-gamma-D-glutamyl-meso-diaminopimelate hydrolase, no gene assigned.
- L-alanine-D-glutamate <-> L-alanine-L-glutamate in the cytosol. L-alanyl-gamma-glutamate epimerase (EC 5.1.1.20), encoded by WP_025051475.1.
- L-alanine-L-glutamate + H2O -> L-Alanine + L-Glutamate in the cytosol. L-alanyl-gamma-L-glutamate peptidase (EC 3.4.13.18), no gene assigned.
- L-alanine-D-glutamate-meso-2,6-diaminoheptanedioate + ATP + UDP-N-acetylmuramate -> ADP + H+ + Phosphate + UDP-N-acetylmuramoyl-L-alanyl-D-gamma-glutamyl-meso-2,6-diaminopimelate in the cytosol. UDP-N-acetylmuramate:L-alanyl-gamma-D-glutamyl-meso-diaminopimelate ligase, no gene assigned.
- N-Acetyl-D-glucosamine(anhydrous)N-Acetylmuramyl-tetrapeptide [periplasm] + H+ [periplasm] -> N-Acetyl-D-glucosamine(anhydrous)N-Acetylmuramyl-tetrapeptide [cytosol] + H+ [cytosol]. GlcNAc-anhMurNAc tetrapeptide transport in via proton symport (periplasm), no gene assigned.
- N-Acetyl-D-glucosamine(anhydrous)N-Acetylmuramyl-tetrapeptide + H2O -> L-alanine-D-glutamate-meso-2,6-diaminoheptanedioate-D-alanine + N-Acetyl-D-glucosamine(anhydrous)N-Acetylmuramic acid in the cytosol. N-Acetyl-D-glucosamine(anhydrous)N-Acetylmuramyl-tetrapeptide amidase, encoded by WP_037970759.1 or WP_081781044.1.
- N-Acetyl-D-glucosamine(anhydrous)N-Acetylmuramic acid + H2O -> N-Acetyl-D-glucosamine + 1,6-anhydrous-N-Acetylmuramate in the cytosol. N-Acetyl-D-glucosamine(anhydrous)N-Acetylmuramyl beta -1,4-N-acetylglucosaminidase, encoded by WP_025053185.1.
- N-Acetyl-D-glucosamine + ATP -> N-Acetyl-D-glucosamine 6-phosphate + ADP + H+ in the cytosol. N-acetylglucosamine kinase (EC 2.7.1.59), no gene assigned.
- 1,6-anhydrous-N-Acetylmuramate + ATP + H2O -> N-acetylmuramate 6-phosphate + ADP + H+ in the cytosol. 1,6-anhydrous-N-Acetylmuramate kinase, encoded by WP_025053169.1.
- N-Acetyl-D-glucosamine(anhydrous)N-Acetylmuramyl-tetrapeptide + H2O -> N-Acetyl-D-glucosamine + 1,6-anhydrous-N-Acetylmuramyl-tetrapeptide in the cytosol. N-Acetyl-D-glucosamine(anhydrous)N-Acetylmuramyl-tetrapeptide beta -1,4-N-acetylglucosaminidase, encoded by WP_025053185.1.
- 1,6-anhydrous-N-Acetylmuramyl-tetrapeptide + H2O -> L-alanine-D-glutamate-meso-2,6-diaminoheptanedioate-D-alanine + 1,6-anhydrous-N-Acetylmuramate in the cytosol. Anhydrous-N-Acetylmuramyl-tetrapeptide amidase, encoded by WP_037970759.1 or WP_081781044.1.
- H2O + Two disacharide linked murein units, tetrapeptide corsslinked tetrapeptide (A2pm->D-ala) (middle of chain) -> Two linked disacharide tetrapeptide murein units (uncrosslinked, middle of chain) in the periplasm. Murein D,D-endopeptidase (murein4px4p) (periplasm), encoded by WP_025050260.1 or WP_025050385.1.
- Two linked disacharide tetrapeptide murein units (uncrosslinked, middle of chain) -> 2 N-Acetyl-D-glucosamine(anhydrous)N-Acetylmuramyl-tetrapeptide in the periplasm. Murein lytic transglycosylase (murein4p4p) (periplasm), encoded by WP_025051198.1 or WP_025051957.1 or WP_025052242.1 or WP_037970875.1 or WP_081780991.1.
- H2O + Two disacharide linked murein units, tripeptide crosslinked tripeptide (A2pm->A2pm) (middle of chain) -> Two linked disacharide tripeptide murein units (uncrosslinked, middle of chain) in the periplasm. Murein L,D-endopeptidase (murein3px3p) (periplasm), encoded by WP_025050123.1 or WP_025050124.1 or WP_025050480.1 or WP_025050594.1 or WP_025051316.1 or WP_025052708.1.
- Two linked disacharide tripeptide murein units (uncrosslinked, middle of chain) -> 2 N-Acetyl-D-glucosamine(anhydrous)N-Acetylmuramyl-tripeptide in the periplasm. Murein lytic transglycosylase (murein3p3p) (periplasm), encoded by WP_025051198.1 or WP_025051957.1 or WP_025052242.1 or WP_037970875.1 or WP_081780991.1.
- N-Acetyl-D-glucosamine(anhydrous)N-Acetylmuramyl-tripeptide + H2O -> L-alanine-D-glutamate-meso-2,6-diaminoheptanedioate + N-Acetyl-D-glucosamine(anhydrous)N-Acetylmuramic acid in the periplasm. N-Acetyl-D-glucosamine(anhydrous)N-Acetylmuramyl-tripeptide amidase (periplasm), encoded by WP_025052779.1 or WP_037970759.1.
- ATP [cytosol] + H2O [cytosol] + L-alanine-D-glutamate-meso-2,6-diaminoheptanedioate [periplasm] -> L-alanine-D-glutamate-meso-2,6-diaminoheptanedioate [cytosol] + ADP [cytosol] + H+ [cytosol] + Phosphate [cytosol]. Tripeptide (LalaDgluMdap) transport via ABC system (periplasm), no gene assigned.
- N-Acetyl-D-glucosamine(anhydrous)N-Acetylmuramyl-tripeptide [periplasm] + H+ [periplasm] -> N-Acetyl-D-glucosamine(anhydrous)N-Acetylmuramyl-tripeptide [cytosol] + H+ [cytosol]. GlcNAc-anhMurNAc tripeptide transport in via proton symport (periplasm), no gene assigned.
- N-Acetyl-D-glucosamine(anhydrous)N-Acetylmuramyl-tripeptide + H2O -> L-alanine-D-glutamate-meso-2,6-diaminoheptanedioate + N-Acetyl-D-glucosamine(anhydrous)N-Acetylmuramic acid in the cytosol. N-Acetyl-D-glucosamine(anhydrous)N-Acetylmuramyl-tripeptide amidase, encoded by WP_037970759.1 or WP_081781044.1.
- N-Acetyl-D-glucosamine(anhydrous)N-Acetylmuramyl-tripeptide + H2O -> N-Acetyl-D-glucosamine + 1,6-anhydrous-N-Acetylmuramyl-tripeptide in the cytosol. N-Acetyl-D-glucosamine(anhydrous)N-Acetylmuramyl-tripeptide beta -1,4-N-acetylglucosaminidase, encoded by WP_025053185.1.
- 1,6-anhydrous-N-Acetylmuramyl-tripeptide + H2O -> L-alanine-D-glutamate-meso-2,6-diaminoheptanedioate + 1,6-anhydrous-N-Acetylmuramate in the cytosol. Anhydrous-N-Acetylmuramyl-tripeptide amidase, encoded by WP_037970759.1 or WP_081781044.1.
- H2O + Two disacharide linked murein units, pentapeptide corsslinked tripeptide (A2pm->A2pm) (middle of chain) -> Two linked disacharide pentapeptide and tripeptide murein units (uncrosslinked, middle of chain) in the periplasm. Murein L,D-endopeptidase (murein5px3p) (periplasm), encoded by WP_025050123.1 or WP_025050124.1 or WP_025050480.1 or WP_025050594.1 or WP_025051316.1 or WP_025052708.1.
- Two linked disacharide tetrapeptide and tripeptide murein units (uncrosslinked, middle of chain) -> N-Acetyl-D-glucosamine(anhydrous)N-Acetylmuramyl-tripeptide + N-Acetyl-D-glucosamine(anhydrous)N-Acetylmuramyl-tetrapeptide in the periplasm. Murein lytic transglycosylase (murein4p3p) (periplasm), encoded by WP_025051198.1 or WP_025051957.1 or WP_025052242.1 or WP_037970875.1 or WP_081780991.1.

Genes: WP_037970759.1, WP_081781044.1, WP_025052779.1, WP_025053185.1, WP_025051475.1, WP_025053169.1, WP_025050260.1, WP_025050385.1, WP_025050123.1, WP_025050124.1, WP_025050480.1, WP_025050594.1, WP_025051316.1, WP_025052708.1, WP_025051198.1, WP_025051957.1, WP_025052242.1, WP_037970875.1, WP_081780991.1